# Cell wall organisation > cutin and suberin > cuticular lipid formation > very-long-chain fatty acyl omega-hydroxylase (CYP86B)

Organism: Chenopodium quinoa
Source: MapMan bin assignment (MapMan store resource 546)

Genes assigned to this bin (2):
- aur62032987-ra
- aur62017702-ra

Identifier: 21.9.1.3
Parent bin: Cell wall organisation > cutin and suberin > cuticular lipid formation
